Regulon: Lus10018220.g targets
Species: Linum usitatissimum
Database: PlantRegMap
Method: promoter motif matches that lie in conserved elements or pass the FunTFBS conservation filter

Targets with a functional binding site (FunTFBS) (10):
Lus10001715.g, Lus10004808.g, Lus10004862.g, Lus10005037.g, Lus10024015.g, Lus10026857.g, Lus10027807.g, Lus10031032.g, Lus10035333.g, Lus10043255.g
